A KEGG organism pathway
Organism: Pseudonocardia alni (Prokaryotes > Bacteria > Actinomycetota > Pseudonocardia)
Genes are placed on KEGG's reference pathway by orthology. The organism may not use every step.
Only part of this genome's gene assignments is listed here.

Reaction sequence 1 (genes listed for only part of it)
1. 3-Methyl-2-oxobutanoic acid => 2-Dehydropantoate. 5,10-Methylenetetrahydrofolate + 3-Methyl-2-oxobutanoic acid + H2O <=> Tetrahydrofolate + 2-Dehydropantoate (R01226, EC 2.1.2.11). Catalysed by 3-methyl-2-oxobutanoate hydroxymethyltransferase: panB (PaSha_20605).
2. 2-Dehydropantoate <=> (R)-Pantoate. Reaction R02472.
3. New starting compound: Spermine => 3-Aminopropanal. Reaction R09076.
4. 3-Aminopropanal => beta-Alanine. 3-Aminopropanal + NAD+ + H2O <=> beta-Alanine + NADH + H+ (R00904, EC 1.2.1.3). Catalysed by aldehyde dehydrogenase (NAD+): PaSha_14865.
5. (R)-Pantoate + beta-Alanine => Pantothenate. ATP + (R)-Pantoate + beta-Alanine <=> AMP + Diphosphate + Pantothenate (R02473, EC 6.3.2.1). Catalysed by pantoate--beta-alanine ligase: PaSha_12405.

Further reactions
Pantetheine 4'-phosphate <=> Dephospho-CoA. ATP + Pantetheine 4'-phosphate <=> Diphosphate + Dephospho-CoA (R03035, EC 2.7.7.3). Catalysed by pantetheine-phosphate adenylyltransferase: coaD (PaSha_03560).
CoA + Apo-[acyl-carrier protein] => Acyl-carrier protein + Adenosine 3',5'-bisphosphate. CoA + Apo-[acyl-carrier protein] <=> Adenosine 3',5'-bisphosphate + Acyl-carrier protein (R01625, EC 2.7.8.-). Catalysed by 4'-phosphopantetheinyl transferase: PaSha_19775.
Pyruvate => (S)-2-Acetolactate. (S)-2-Acetolactate + CO2 <=> 2 Pyruvate (R00226, EC 2.2.1.6). Catalysed by acetolactate synthase I/II/III large subunit: PaSha_17095; acetolactate synthase I/III small subunit: ilvN (PaSha_17100).
(S)-2-Acetolactate => (R)-2,3-Dihydroxy-3-methylbutanoate. (R)-2,3-Dihydroxy-3-methylbutanoate + NADP+ <=> (S)-2-Acetolactate + NADPH + H+ (R04439, EC 1.1.1.86). Catalysed by ketol-acid reductoisomerase: ilvC (PaSha_17105).
(R)-2,3-Dihydroxy-3-methylbutanoate => 3-Methyl-2-oxobutanoic acid. (R)-2,3-Dihydroxy-3-methylbutanoate <=> 3-Methyl-2-oxobutanoic acid + H2O (R04441, EC 4.2.1.9). Catalysed by dihydroxy-acid dehydratase: ilvD (PaSha_17085), ilvD (PaSha_21855).

Name of this pathway: Pantothenate and CoA biosynthesis - Pseudonocardia alni
KEGG pathway palq00770
Class: Metabolism > Metabolism of cofactors and vitamins

Modules complete in this genome
Valine/isoleucine biosynthesis, pyruvate => valine / 2-oxobutanoate => isoleucine (M00019)
Pantothenate biosynthesis, valine/L-aspartate => pantothenate (M00119)
Coenzyme A biosynthesis, pantothenate => CoA (M00120)
